16bestgem Dictyota dichotoma MALE: stearate biosynthesis I (animals and fungi)
Organism: Dictyota dichotoma
4 reactions and 22 genes.

- (3R)-3-hydroxyoctadecanoyl-CoA -> (2E)-octadec-2-enoyl-CoA + H2O in the cytosol. 3-hydroxystearoyl-dehydratase, encoded by (D_dichotoma_M_contig1432_3159_1) or (D_dichotoma_M_contig1307_2376_1).
- palmitate + coenzyme A + ATP -> palmitoyl-CoA + diphosphate + AMP in the cytosol. Palmitate:CoA ligase (AMP-forming), encoded by (D_dichotoma_M_contig119_1519_1) or (D_dichotoma_M_contig2055_6580_1 and D_dichotoma_M_contig1910_5834_1 and D_dichotoma_M_contig1042_445_1) or (D_dichotoma_M_contig116_1304_1) or (D_dichotoma_M_contig574_16537_1) or (D_dichotoma_M_contig2055_6580_1) or (D_dichotoma_M_contig657_17501_1) or (D_dichotoma_M_contig5224_15715_1) or (D_dichotoma_M_contig1910_5834_1 and D_dichotoma_M_contig1042_445_1) or (D_dichotoma_M_contig1344_2602_1) or (D_dichotoma_M_contig278_9576_1) or (D_dichotoma_M_contig2050_6569_1).
- malonyl-CoA + palmitoyl-CoA + H+ -> 3-oxooctadecanoyl-CoA + CO2 + coenzyme A in the cytosol. rxn07572, encoded by (D_dichotoma_M_contig769_18539_1) or (D_dichotoma_M_contig953_20251_1) or (D_dichotoma_M_contig144_3220_1) or (D_dichotoma_M_contig2394_8163_1) or (D_dichotoma_M_contig238_8112_1) or (D_dichotoma_M_contig198_6153_1).
- stearoyl-CoA + H2O -> coenzyme A + H+ + stearate in the cytosol. fatty-acid-CoA thioesterase (octadecanoate), encoded by (D_dichotoma_M_contig588_16736_1 and D_dichotoma_M_contig822_19045_1) or (D_dichotoma_M_contig1044_456_1).